AGORA2 Peptoniphilus harei ACS 146 V Sch2b: Transport, extracellular
Organism: Peptoniphilus harei ACS 146 V Sch2b
134 reactions and 81 genes.
Reactions are grouped by the subsystem they have in other AGORA2 strains.

1. 2-Demethylmenaquinone 8 uptake via ABC transporter (2DMMQ8abc)
   2-Demethylmenaquinone 8 [extracellular] + ATP [cytoplasm] + Water [cytoplasm] -> 2-Demethylmenaquinone 8 [cytoplasm] + ADP [cytoplasm] + proton [cytoplasm] + hydrogenphosphate [cytoplasm]

2. 3-Methyl-2-oxopentanoate transport via proton symport reversible (3MOPt2r)
   3-methyl-2-oxopentanoate [extracellular] + proton [extracellular] <-> 3-methyl-2-oxopentanoate [cytoplasm] + proton [cytoplasm]

3. 5-Fluorouracil transport via Faciliated Diffusion (5FURAt)
   5-Fluorouracil [extracellular] <-> 5-Fluorouracil [cytoplasm]

4. N-Acetyl-D-glucosamine transport via PEP:Pyr PTS (ACGApts), EC 2.7.1.69
   N-acetyl-D-glucosamine [extracellular] + Phosphoenolpyruvate [cytoplasm] -> N-acetyl-D-glucosamine 6-phosphate(2-) [cytoplasm] + Pyruvate [cytoplasm]
   Genes: unknown genes and g.3675.peg.1377 and unknown gene

5. acetate transporter (ACtr)
   Acetate [extracellular] <-> Acetate [cytoplasm]

6. L-alanyl-L-aspartate transport via ABC system (ALAASPabc)
   L-alanyl-L-aspartate [extracellular] + ATP [cytoplasm] + Water [cytoplasm] -> ADP [cytoplasm] + L-alanyl-L-aspartate [cytoplasm] + proton [cytoplasm] + hydrogenphosphate [cytoplasm]
   Genes: g.3675.peg.882 or g.3675.peg.769 or g.3675.peg.307

7. L-alanyl-L-glutamine transport via ABC system (ALAGLNabc)
   L-alanyl-L-glutamine [extracellular] + ATP [cytoplasm] + Water [cytoplasm] -> ADP [cytoplasm] + L-alanyl-L-glutamine [cytoplasm] + proton [cytoplasm] + hydrogenphosphate [cytoplasm]
   Genes: g.3675.peg.882 or g.3675.peg.769 or g.3675.peg.307

8. L-alanyl-L-glutamate transport via ABC system (ALAGLUabc)
   L-alanyl-L-glutamate [extracellular] + ATP [cytoplasm] + Water [cytoplasm] -> ADP [cytoplasm] + L-alanyl-L-glutamate [cytoplasm] + proton [cytoplasm] + hydrogenphosphate [cytoplasm]
   Genes: g.3675.peg.882 or g.3675.peg.769 or g.3675.peg.307

9. L-alanylglycine transport via ABC system (ALAGLYabc)
   L-alanylglycine [extracellular] + ATP [cytoplasm] + Water [cytoplasm] -> ADP [cytoplasm] + L-alanylglycine [cytoplasm] + proton [cytoplasm] + hydrogenphosphate [cytoplasm]
   Genes: g.3675.peg.882 or g.3675.peg.769 or g.3675.peg.307

10. L-alanyl-L-histidine transport via ABC system (ALAHISabc)
   L-alanyl-L-histidine [extracellular] + ATP [cytoplasm] + Water [cytoplasm] -> ADP [cytoplasm] + L-alanyl-L-histidine [cytoplasm] + proton [cytoplasm] + hydrogenphosphate [cytoplasm]
   Genes: g.3675.peg.882 or g.3675.peg.769 or g.3675.peg.307

11. L-alanyl-L-leucine transport via ABC system (ALALEUabc)
   L-alanyl-L-leucine [extracellular] + ATP [cytoplasm] + Water [cytoplasm] -> ADP [cytoplasm] + L-alanyl-L-leucine [cytoplasm] + proton [cytoplasm] + hydrogenphosphate [cytoplasm]
   Genes: g.3675.peg.882 or g.3675.peg.769 or g.3675.peg.307

12. L-alanyl-L-threonine transport via ABC system (ALATHRabc)
   L-alanyl-L-threonine [extracellular] + ATP [cytoplasm] + Water [cytoplasm] -> ADP [cytoplasm] + L-alanyl-L-threonine [cytoplasm] + proton [cytoplasm] + hydrogenphosphate [cytoplasm]
   Genes: g.3675.peg.882 or g.3675.peg.769 or g.3675.peg.307

13. Alanine-Sodium symporter (ALAt4r)
   L-alanine [extracellular] + Sodium [extracellular] <-> L-alanine [cytoplasm] + Sodium [cytoplasm]
   Genes: g.3675.peg.439

14. arbutin transport via PEP:Pyr PTS (ARBTpts)
   Arbutin [extracellular] + Phosphoenolpyruvate [cytoplasm] -> Arbutin 6-phosphate [cytoplasm] + Pyruvate [cytoplasm]
   Genes: unknown genes and g.3675.peg.1377 and unknown genes

15. L arginine transport in via proton symport (ARGt2)
   L-arginine [extracellular] + proton [extracellular] -> L-arginine [cytoplasm] + proton [cytoplasm]

16. Y+Lat2 Utilized Transport (r1667)
   L-arginine [extracellular] + Ornithine [cytoplasm] <-> L-arginine [cytoplasm] + Ornithine [extracellular]
   Genes: 908338.3.1267.peg or 908338.3.1321.peg or 908338.3.688.peg

17. Biotin transport via ABC system (BTNabc)
   ATP [cytoplasm] + Biotin [extracellular] + Water [cytoplasm] -> ADP [cytoplasm] + Biotin [cytoplasm] + proton [cytoplasm] + hydrogenphosphate [cytoplasm]
   Genes: 908338.3.1587_16.peg or 908338.3.28_16.peg

18. butanesulfonate transport via ABC system (BUTSO3abc)
   ATP [cytoplasm] + butanesulfonate [extracellular] + Water [cytoplasm] -> ADP [cytoplasm] + butanesulfonate [cytoplasm] + proton [cytoplasm] + hydrogenphosphate [cytoplasm]
   Genes: g.3675.peg.662 and g.3675.peg.994 and unknown gene

19. Butyrate Transport via Proton Symport, Reversible (BUTt2r)
   Butyrate [extracellular] + proton [extracellular] <-> Butyrate [cytoplasm] + proton [cytoplasm]

20. Calcium transport via proton antiport, irreversible (CAt4i)
   calcium(2+) [extracellular] + proton [cytoplasm] -> calcium(2+) [cytoplasm] + proton [extracellular]

21. cadmium transport out via ABC system (CD2abc1), EC 3.6.3.3, 3.6.3.46
   ATP [cytoplasm] + Cadmium [cytoplasm] + Water [cytoplasm] -> ADP [cytoplasm] + Cadmium [extracellular] + proton [cytoplasm] + hydrogenphosphate [cytoplasm]
   Genes: g.3675.peg.696 or g.3675.peg.1652 or g.3675.peg.687

22. L-cysteinylglycine transport via ABC system (CGLYabc)
   ATP [cytoplasm] + L-cysteinylglycine [extracellular] + Water [cytoplasm] -> ADP [cytoplasm] + L-cysteinylglycine [cytoplasm] + proton [cytoplasm] + hydrogenphosphate [cytoplasm]
   Genes: g.3675.peg.882 or g.3675.peg.769 or g.3675.peg.307

23. choline transport via ABC system (CHLabc)
   ATP [cytoplasm] + Choline [extracellular] + Water [cytoplasm] -> ADP [cytoplasm] + Choline [cytoplasm] + proton [cytoplasm] + hydrogenphosphate [cytoplasm]
   Genes: g.3675.peg.524 and g.3675.peg.304 and g.3675.peg.399 and g.3675.peg.126

24. Choline ABC transport (CHOLabc)
   ATP [cytoplasm] + Choline sulfate [extracellular] + Water [cytoplasm] -> ADP [cytoplasm] + Choline sulfate [cytoplasm] + proton [cytoplasm] + hydrogenphosphate [cytoplasm]
   Genes: g.3675.peg.126 and g.3675.peg.399 and g.3675.peg.524 and g.3675.peg.304

25. CO2 Transporter via Diffusion (CO2t)
   Carbon dioxide [extracellular] <-> Carbon dioxide [cytoplasm]

26. L-carnitine transport via ABC system (CRNabc)
   ATP [cytoplasm] + L-Carnitine [extracellular] + Water [cytoplasm] -> ADP [cytoplasm] + L-Carnitine [cytoplasm] + proton [cytoplasm] + hydrogenphosphate [cytoplasm]
   Genes: g.3675.peg.524 and g.3675.peg.304 and g.3675.peg.399 and g.3675.peg.126

27. chromate transport out via proton antiport (CRO4t3)
   chromate [cytoplasm] + proton [extracellular] <-> chromate [extracellular] + proton [cytoplasm]
   Genes: g.3675.peg.808 or g.3675.peg.196

28. Cobalt transport via ABC system (Coabc)
   ATP [cytoplasm] + Co2+ [extracellular] + Water [cytoplasm] -> ADP [cytoplasm] + Co2+ [cytoplasm] + proton [cytoplasm] + hydrogenphosphate [cytoplasm]

29. deoxyadenosine transport in via proton symport reversible (DADNt2r)
   2-deoxyadenosine [extracellular] + proton [extracellular] <-> 2-deoxyadenosine [cytoplasm] + proton [cytoplasm]

30. M-diaminopimelic acid ABC transport (DAPabc)
   meso-2,6-Diaminoheptanedioate [extracellular] + ATP [cytoplasm] + Water [cytoplasm] -> meso-2,6-Diaminoheptanedioate [cytoplasm] + ADP [cytoplasm] + proton [cytoplasm] + hydrogenphosphate [cytoplasm]

31. Gemcitabine (2,2-difluorodeoxycytidine) Purine nucleoside ABC transporter (DFDCYTDabc)
   ATP [cytoplasm] + Gemcitabine [extracellular] + Water [cytoplasm] -> ADP [cytoplasm] + Gemcitabine [cytoplasm] + proton [cytoplasm] + hydrogenphosphate [cytoplasm]

32. 2,2-Difluorodeoxyuridine export (DFDURIte)
   2,2-Difluorodeoxyuridine [cytoplasm] -> 2,2-Difluorodeoxyuridine [extracellular]

33. Deoxyguanosine transport via proton symport reversible (DGSNt2r)
   Deoxyguanosine [extracellular] + proton [extracellular] <-> Deoxyguanosine [cytoplasm] + proton [cytoplasm]

34. Deoxyribose transport via ABC system (DRIBabc)
   ATP [cytoplasm] + 2-deoxy-D-ribose [extracellular] + Water [cytoplasm] -> ADP [cytoplasm] + 2-deoxy-D-ribose [cytoplasm] + proton [cytoplasm] + hydrogenphosphate [cytoplasm]
   Genes: unknown genes and g.3675.peg.138

35. ethanesulfonate transport via ABC system (ETHSO3abc)
   ATP [cytoplasm] + ethanesulfonate [extracellular] + Water [cytoplasm] -> ADP [cytoplasm] + ethanesulfonate [cytoplasm] + proton [cytoplasm] + hydrogenphosphate [cytoplasm]
   Genes: g.3675.peg.662 and g.3675.peg.994 and unknown gene

36. 5-fluorocytosine transport via Faciliated Diffusion (FCSNt)
   5-Fluorocytosine [extracellular] <-> 5-Fluorocytosine [cytoplasm]

37. iron (II) transport via ABC system (FE2abc)
   ATP [cytoplasm] + Fe2+ [extracellular] + Water [cytoplasm] -> ADP [cytoplasm] + Fe2+ [cytoplasm] + proton [cytoplasm] + hydrogenphosphate [cytoplasm]
   Genes: g.3675.peg.1164

38. iron (III) transport via ABC system (FE3abc), EC 3.6.3.30
   ATP [cytoplasm] + Fe3+ [extracellular] + Water [cytoplasm] -> ADP [cytoplasm] + Fe3+ [cytoplasm] + proton [cytoplasm] + hydrogenphosphate [cytoplasm]

39. Folate Transport by ABCa11 (FOLABCCte)
   ATP [cytoplasm] + Folate [cytoplasm] + Water [cytoplasm] -> ADP [cytoplasm] + Folate [extracellular] + proton [cytoplasm] + hydrogenphosphate [cytoplasm]
   Genes: 908338.3.551_26.peg or 908338.3.552_27.peg or 908338.3.553_27.peg

40. formate transport in via proton symport (FORt2r)
   Formate [extracellular] + proton [extracellular] <-> Formate [cytoplasm] + proton [cytoplasm]

41. D-fructose transport via PEP:Pyr PTS (FRUpts)
   D-Fructose [extracellular] + Phosphoenolpyruvate [cytoplasm] -> D-Fructose 1-phosphate [cytoplasm] + Pyruvate [cytoplasm]
   Genes: unknown gene and g.3675.peg.1377 and unknown genes

42. Galactitol transport via PEP:Pyr PTS (GALTpts)
   galactitol [extracellular] + Phosphoenolpyruvate [cytoplasm] -> Galactitol 1-phosphate [cytoplasm] + Pyruvate [cytoplasm]
   Genes: unknown gene and g.3675.peg.1377 and unknown genes

43. D-glucosamine transport via PEP:Pyr PTS (GAMpts)
   D-Glucosamine [extracellular] + Phosphoenolpyruvate [cytoplasm] -> D-Glucosamine 6-phosphate [cytoplasm] + Pyruvate [cytoplasm]
   Genes: g.3675.peg.1377 and unknown gene

44. Glycoaldehydye reversible transport (GCALDt)
   glycolaldehyde [extracellular] <-> glycolaldehyde [cytoplasm]

45. D-glucose transport via PEP:Pyr PTS (GLCpts)
   D-glucose [extracellular] + Phosphoenolpyruvate [cytoplasm] -> D-Glucose 6-phosphate [cytoplasm] + Pyruvate [cytoplasm]
   Genes: unknown genes and g.3675.peg.1377 and unknown genes

46. Glutarate transport via proton symport, reversible (GLUTARt2r)
   Glutarate [extracellular] + proton [extracellular] <-> Glutarate [cytoplasm] + proton [cytoplasm]

47. L-glutamate transport via proton symport, reversible (GLUt2r)
   L-glutamate [extracellular] + proton [extracellular] <-> L-glutamate [cytoplasm] + proton [cytoplasm]
   Genes: g.3675.peg.26 or g.3675.peg.205

48. Glycyl-L-asparagine transport via ABC system (GLYASNabc)
   ATP [cytoplasm] + Glycyl-L-asparagine [extracellular] + Water [cytoplasm] -> ADP [cytoplasm] + Glycyl-L-asparagine [cytoplasm] + proton [cytoplasm] + hydrogenphosphate [cytoplasm]
   Genes: g.3675.peg.882 or g.3675.peg.769 or g.3675.peg.307

49. Glycyl-L-aspartate transport via ABC system (GLYASPabc)
   ATP [cytoplasm] + Glycyl-L-aspartate [extracellular] + Water [cytoplasm] -> ADP [cytoplasm] + Glycyl-L-aspartate [cytoplasm] + proton [cytoplasm] + hydrogenphosphate [cytoplasm]
   Genes: g.3675.peg.882 or g.3675.peg.769 or g.3675.peg.307

50. Gly-Cys ABC transporter (GLYCYSabc)
   ATP [cytoplasm] + Gly-Cys [extracellular] + Water [cytoplasm] -> ADP [cytoplasm] + Gly-Cys [cytoplasm] + proton [cytoplasm] + hydrogenphosphate [cytoplasm]
   Genes: g.3675.peg.882 or g.3675.peg.769 or g.3675.peg.307

51. Glycyl-L-glutamine transport via ABC system (GLYGLNabc)
   ATP [cytoplasm] + Glycyl-L-glutamine [extracellular] + Water [cytoplasm] -> ADP [cytoplasm] + Glycyl-L-glutamine [cytoplasm] + proton [cytoplasm] + hydrogenphosphate [cytoplasm]
   Genes: g.3675.peg.882 or g.3675.peg.769 or g.3675.peg.307

52. Glycyl-L-glutamate transport via ABC system (GLYGLUabc)
   ATP [cytoplasm] + Glycyl-L-glutamate [extracellular] + Water [cytoplasm] -> ADP [cytoplasm] + Glycyl-L-glutamate [cytoplasm] + proton [cytoplasm] + hydrogenphosphate [cytoplasm]
   Genes: g.3675.peg.882 or g.3675.peg.769 or g.3675.peg.307

53. Transport of Glycylleucine by the Apical Pept1 Amino Acid Transporters (GLYLEUPEPT1tc)
   Glycylleucine [extracellular] + proton [extracellular] -> Glycylleucine [cytoplasm] + proton [cytoplasm]
   Genes: g.3675.peg.882 or g.3675.peg.769 or g.3675.peg.307

54. Glycyl-L-methionine transport via ABC system (GLYMETabc)
   ATP [cytoplasm] + Glycyl-L-methionine [extracellular] + Water [cytoplasm] -> ADP [cytoplasm] + Glycyl-L-methionine [cytoplasm] + proton [cytoplasm] + hydrogenphosphate [cytoplasm]
   Genes: g.3675.peg.882 or g.3675.peg.769 or g.3675.peg.307

55. Glycyl-L-phenylalanine transport via ABC system (GLYPHEabc)
   ATP [cytoplasm] + Glycylphenylalanine [extracellular] + Water [cytoplasm] -> ADP [cytoplasm] + Glycylphenylalanine [cytoplasm] + proton [cytoplasm] + hydrogenphosphate [cytoplasm]
   Genes: g.3675.peg.882 or g.3675.peg.769 or g.3675.peg.307

56. Glycyl-L-proline transport via ABC system (GLYPROabc)
   ATP [cytoplasm] + Glycylproline [extracellular] + Water [cytoplasm] -> ADP [cytoplasm] + Glycylproline [cytoplasm] + proton [cytoplasm] + hydrogenphosphate [cytoplasm]
   Genes: g.3675.peg.882 or g.3675.peg.769 or g.3675.peg.307

57. Glycyl-L-tyrosine transport via ABC system (GLYTYRabc)
   ATP [cytoplasm] + Glycyl-L-tyrosine [extracellular] + Water [cytoplasm] -> ADP [cytoplasm] + Glycyl-L-tyrosine [cytoplasm] + proton [cytoplasm] + hydrogenphosphate [cytoplasm]
   Genes: g.3675.peg.882 or g.3675.peg.769 or g.3675.peg.307

58. Glycine Reversible Transport via Proton Symport (GLYt2r)
   Glycine [extracellular] + proton [extracellular] <-> Glycine [cytoplasm] + proton [cytoplasm]

59. guanine transport in via proton symport (GUAt2)
   Guanine [extracellular] + proton [extracellular] -> Guanine [cytoplasm] + proton [cytoplasm]

60. H2O Transport via Diffusion (H2Ot)
   Water [extracellular] <-> Water [cytoplasm]

61. Heme transport via ABC system (HEMEti), EC 3.6.3.41
   ATP [cytoplasm] + Water [cytoplasm] + Protoheme [extracellular] -> ADP [cytoplasm] + proton [cytoplasm] + Protoheme [cytoplasm] + hydrogenphosphate [cytoplasm]

62. hexanesulfonate transport via ABC system (HEXSabc)
   ATP [cytoplasm] + Water [cytoplasm] + hexanesulfonate [extracellular] -> ADP [cytoplasm] + proton [cytoplasm] + hexanesulfonate [cytoplasm] + hydrogenphosphate [cytoplasm]
   Genes: g.3675.peg.994 and unknown gene and g.3675.peg.662

63. Mercury (Hg+2) ABC transporter (HG2abc)
   ATP [cytoplasm] + Water [cytoplasm] + Hg2+ [cytoplasm] -> ADP [cytoplasm] + proton [cytoplasm] + Hg2+ [extracellular] + hydrogenphosphate [cytoplasm]
   Genes: g.3675.peg.696 or g.3675.peg.1652 or g.3675.peg.687

64. L-histidine reversible transport via proton symport (HISt2r)
   proton [extracellular] + L-histidine [extracellular] <-> proton [cytoplasm] + L-histidine [cytoplasm]

65. Hypoxanthine transport irreversible (HYXNti)
   Hypoxanthine [extracellular] -> Hypoxanthine [cytoplasm]
   Genes: g.3675.peg.537

66. L-isoleucine reversible transport via proton symport (ILEt2r)
   proton [extracellular] + L-isoleucine [extracellular] <-> proton [cytoplasm] + L-isoleucine [cytoplasm]
   Genes: g.3675.peg.1167 or g.3675.peg.1364 or g.3675.peg.344 or g.3675.peg.106

67. Transport of L-Isoleucine  via Sodium Symport (ILEt4)
   L-isoleucine [extracellular] + Sodium [extracellular] -> L-isoleucine [cytoplasm] + Sodium [cytoplasm]
   Genes: 908338.3.238_27.peg or 908338.3.374_27.peg or 908338.3.417_27.peg

68. Indole transport via proton symport, reversible (INDOLEt2r)
   proton [extracellular] + Indole [extracellular] <-> proton [cytoplasm] + Indole [cytoplasm]

69. isethionate transport via ABC system (ISETACabc)
   ATP [cytoplasm] + Water [cytoplasm] + Isethionic acid [extracellular] -> ADP [cytoplasm] + proton [cytoplasm] + Isethionic acid [cytoplasm] + hydrogenphosphate [cytoplasm]
   Genes: g.3675.peg.994 and unknown gene and g.3675.peg.662

70. L-cysteate transport via ABC system (LCYSTabc)
   L-cysteate(1-) [extracellular] + ATP [cytoplasm] + Water [cytoplasm] -> L-cysteate(1-) [cytoplasm] + ADP [cytoplasm] + proton [cytoplasm] + hydrogenphosphate [cytoplasm]
   Genes: g.3675.peg.662 and g.3675.peg.994 and unknown gene

71. L-leucine reversible transport via proton symport (LEUt2r)
   proton [extracellular] + L-leucine [extracellular] <-> proton [cytoplasm] + L-leucine [cytoplasm]
   Genes: g.3675.peg.1364 or g.3675.peg.1167 or g.3675.peg.344 or g.3675.peg.106

72. Transport of L-Leucine via Sodium Symport (LEUt4)
   L-leucine [extracellular] + Sodium [extracellular] -> L-leucine [cytoplasm] + Sodium [cytoplasm]
   Genes: 908338.3.238_27.peg or 908338.3.374_27.peg or 908338.3.417_27.peg

73. L-lysine reversible transport via proton symport (LYSt2r)
   proton [extracellular] + L-lysine [extracellular] <-> proton [cytoplasm] + L-lysine [cytoplasm]
   Genes: 908338.3.1069_23.peg or 908338.3.1070_23.peg

74. maltose transport via PEP:Pyr PTS (MALTpts)
   Maltose [extracellular] + Phosphoenolpyruvate [cytoplasm] -> Maltose 6-phosphate [cytoplasm] + Pyruvate [cytoplasm]
   Genes: unknown genes and g.3675.peg.1377 and unknown gene

75. D-mannose transport via PEP:Pyr PTS (MANpts)
   D-Mannose [extracellular] + Phosphoenolpyruvate [cytoplasm] -> D-Mannose 6-phosphate [cytoplasm] + Pyruvate [cytoplasm]
   Genes: unknown genes and g.3675.peg.1377 and unknown gene

76. L-methionyl-L-alanine transport via ABC system (METALAabc)
   ATP [cytoplasm] + Water [cytoplasm] + L-methionyl-L-alanine [extracellular] -> ADP [cytoplasm] + proton [cytoplasm] + L-methionyl-L-alanine [cytoplasm] + hydrogenphosphate [cytoplasm]
   Genes: g.3675.peg.882 or g.3675.peg.769 or g.3675.peg.307

77. D-methionine transport via ABC system (METDabc)
   ATP [cytoplasm] + Water [cytoplasm] + D-Methionine [extracellular] -> ADP [cytoplasm] + proton [cytoplasm] + D-Methionine [cytoplasm] + hydrogenphosphate [cytoplasm]
   Genes: unknown gene and (g.3675.peg.647 or g.3675.peg.257) and g.3675.peg.667

78. L-methionine S-oxide transport via ABC system (METSOX1abc)
   ATP [cytoplasm] + Water [cytoplasm] + L-Methionine Sulfoxide [extracellular] -> ADP [cytoplasm] + proton [cytoplasm] + L-Methionine Sulfoxide [cytoplasm] + hydrogenphosphate [cytoplasm]
   Genes: unknown gene and g.3675.peg.667 and (g.3675.peg.257 or g.3675.peg.647)

79. L-methionine R-oxide transport via ABC system (METSOX2abc)
   ATP [cytoplasm] + Water [cytoplasm] + L-methionine-R-sulfoxide [extracellular] -> ADP [cytoplasm] + proton [cytoplasm] + L-methionine-R-sulfoxide [cytoplasm] + hydrogenphosphate [cytoplasm]
   Genes: unknown gene and g.3675.peg.667 and (g.3675.peg.257 or g.3675.peg.647)

80. L-methionine transport via ABC system (METabc)
   ATP [cytoplasm] + Water [cytoplasm] + L-methionine [extracellular] -> ADP [cytoplasm] + proton [cytoplasm] + L-methionine [cytoplasm] + hydrogenphosphate [cytoplasm]
   Genes: 908338.3.1237_25.peg or 908338.3.1238_25.peg or 908338.3.1239_24.peg or 908338.3.1240_23.peg or 908338.3.599_23.peg

81. L-methionine reversible transport via proton symport (METt2r)
   proton [extracellular] + L-methionine [extracellular] <-> proton [cytoplasm] + L-methionine [cytoplasm]
   Genes: 908338.3.1641.peg

82. Menaquinone Secretion/ Uptake (Menaquinone 8) (MK8t)
   Menaquinone 8 [cytoplasm] <-> Menaquinone 8 [extracellular]

83. mannitol transport via PEP:Pyr PTS (MNLpts)
   D-Mannitol [extracellular] + Phosphoenolpyruvate [cytoplasm] -> D-Mannitol 1-phosphate [cytoplasm] + Pyruvate [cytoplasm]
   Genes: unknown gene and g.3675.peg.1377 and unknown genes

84. manganese transport via ABC system (MNabc), EC 3.6.3.35
   ATP [cytoplasm] + Water [cytoplasm] + Mn2+ [extracellular] -> ADP [cytoplasm] + proton [cytoplasm] + Mn2+ [cytoplasm] + hydrogenphosphate [cytoplasm]
   Genes: g.3675.peg.732 and g.3675.peg.164 and unknown genes

85. MOPS transport via ABC system (MOPSabc)
   ATP [cytoplasm] + Water [cytoplasm] + 3-(n-Morpholino)Propanesulfonic Acid [extracellular] -> ADP [cytoplasm] + proton [cytoplasm] + 3-(n-Morpholino)Propanesulfonic Acid [cytoplasm] + hydrogenphosphate [cytoplasm]
   Genes: g.3675.peg.662 and unknown gene and g.3675.peg.994

86. methanesulfonate transport via ABC system (periplasm) (MSO3abc)
   ATP [cytoplasm] + Water [cytoplasm] + methanesulfonate [extracellular] -> ADP [cytoplasm] + proton [cytoplasm] + methanesulfonate [cytoplasm] + hydrogenphosphate [cytoplasm]
   Genes: unknown gene and g.3675.peg.994 and g.3675.peg.662

87. Nicotinic acid transport by proton symport reversible (NACt2r)
   proton [cytoplasm] + Nicotinate [cytoplasm] <-> proton [extracellular] + Nicotinate [extracellular]

88. Sodium Proton Antiporter (H:Na Is 1:1) (NAt3_1)
   proton [extracellular] + Sodium [cytoplasm] <-> proton [cytoplasm] + Sodium [extracellular]
   Genes: g.3675.peg.1337 or (g.3675.peg.1337 and (g.3675.peg.878 or g.3675.peg.460 or g.3675.peg.704))

89. Transport of Ammonium ion (NH4tb), EC 3.2.1.18
   Ammonium [extracellular] <-> Ammonium [cytoplasm]

90. O2 Transport (Diffusion) (O2t)
   O2 [extracellular] <-> O2 [cytoplasm]

91. Fatty Acid Transport via Diffusion (OCDCAtr)
   octadecanoate (n-C18:0) [extracellular] <-> octadecanoate (n-C18:0) [cytoplasm]

92. Lead (Pb+2) ABC transporter (PBt)
   ATP [cytoplasm] + Water [cytoplasm] + Lead [cytoplasm] -> ADP [cytoplasm] + proton [cytoplasm] + Lead [extracellular] + hydrogenphosphate [cytoplasm]
   Genes: g.3675.peg.1652 or g.3675.peg.687 or g.3675.peg.696

93. p-cresol transport via proton symport (PCRESOLt2r)
   proton [extracellular] + p-Cresol [extracellular] <-> proton [cytoplasm] + p-Cresol [cytoplasm]

94. L-phenylalanine reversible transport via proton symport (PHEt2r)
   proton [extracellular] + L-phenylalanine [extracellular] <-> proton [cytoplasm] + L-phenylalanine [cytoplasm]

95. pimelate transport via diffusion, reversible (PIMEtr)
   Pimelate [extracellular] <-> Pimelate [cytoplasm]

96. phosphate transport via ABC system (PIabc), EC 3.6.3.27
   ATP [cytoplasm] + Water [cytoplasm] + hydrogenphosphate [extracellular] -> ADP [cytoplasm] + proton [cytoplasm] + 2 hydrogenphosphate [cytoplasm]
   Genes: g.3675.peg.352 and g.3675.peg.526 and g.3675.peg.996 and g.3675.peg.473

97. PIt7ir
   3 Sodium [extracellular] + hydrogenphosphate [extracellular] -> 3 Sodium [cytoplasm] + hydrogenphosphate [cytoplasm]
   Genes: g.3675.peg.192

98. Pantothenate transport via ECF transporter (PNTOabc)
   ATP [cytoplasm] + Water [cytoplasm] + (R)-Pantothenate [extracellular] -> ADP [cytoplasm] + proton [cytoplasm] + hydrogenphosphate [cytoplasm] + (R)-Pantothenate [cytoplasm]
   Genes: 908338.3.702.peg

99. Putrescine-ABC transport (PTRCabc), EC 3.6.3.31
   ATP [cytoplasm] + Water [cytoplasm] + Putrescine [extracellular] -> ADP [cytoplasm] + proton [cytoplasm] + hydrogenphosphate [cytoplasm] + Putrescine [cytoplasm]
   Genes: g.3675.peg.895 and g.3675.peg.924 and g.3675.peg.608 and unknown genes and g.3675.peg.467

100. Pyridoxamine transport via ECF transporter (PYDAMabc)
   ATP [cytoplasm] + Water [cytoplasm] + Pyridoxamine [extracellular] -> ADP [cytoplasm] + proton [cytoplasm] + hydrogenphosphate [cytoplasm] + Pyridoxamine [cytoplasm]

101. Pyridoxine transport via ECF transporter (PYDXNabc)
   ATP [cytoplasm] + Water [cytoplasm] + Pyridoxine [extracellular] -> ADP [cytoplasm] + proton [cytoplasm] + hydrogenphosphate [cytoplasm] + Pyridoxine [cytoplasm]
   Genes: 908338.3.1484_18.peg

102. Pyridoxal transport via ECF transporter (PYDXabc)
   ATP [cytoplasm] + Water [cytoplasm] + Pyridoxal [extracellular] -> ADP [cytoplasm] + proton [cytoplasm] + hydrogenphosphate [cytoplasm] + Pyridoxal [cytoplasm]

103. Ubiquinone-8 uptake via ABC transporter (Q8abc)
   ATP [cytoplasm] + Water [cytoplasm] + Ubiquinone-8 [extracellular] -> ADP [cytoplasm] + proton [cytoplasm] + hydrogenphosphate [cytoplasm] + Ubiquinone-8 [cytoplasm]

104. riboflavin transport in via proton symport reversible (RIBFLVt2r)
   proton [extracellular] + Riboflavin [extracellular] <-> proton [cytoplasm] + Riboflavin [cytoplasm]
   Genes: g.3675.peg.1576

105. Riboflavin Transport (ATP Dependent) (RIBFLVt3)
   ATP [cytoplasm] + Water [cytoplasm] + Riboflavin [extracellular] -> ADP [cytoplasm] + proton [cytoplasm] + hydrogenphosphate [cytoplasm] + Riboflavin [cytoplasm]
   Genes: 908338.3.682.peg

106. salicin transport via PEP:Pyr PTS (SALCpts)
   Phosphoenolpyruvate [cytoplasm] + Salicin [extracellular] -> Pyruvate [cytoplasm] + Salicin 6-phosphate [cytoplasm]
   Genes: unknown gene and g.3675.peg.1377 and unknown genes

107. D sorbitol transport via PEPPyr PTS (SBTpts)
   Phosphoenolpyruvate [cytoplasm] + D-glucitol [extracellular] -> Pyruvate [cytoplasm] + D-Sorbitol 6-phosphate [cytoplasm]
   Genes: g.3675.peg.1377 and unknown genes

108. L-serine reversible transport via proton symport (SERt2r)
   proton [extracellular] + L-serine [extracellular] <-> proton [cytoplasm] + L-serine [cytoplasm]

109. Siroheme transport via ABC system (SHEMEabc)
   ATP [cytoplasm] + Water [cytoplasm] + Siroheme [extracellular] -> ADP [cytoplasm] + proton [cytoplasm] + hydrogenphosphate [cytoplasm] + Siroheme [cytoplasm]

110. sulfate transport in via proton symport (SO4t2)
   proton [extracellular] + sulfate [extracellular] <-> proton [cytoplasm] + sulfate [cytoplasm]

111. spermidine transport via ABC system (SPMDabc), EC 3.6.3.31
   ATP [cytoplasm] + Water [cytoplasm] + Spermidine [extracellular] -> ADP [cytoplasm] + proton [cytoplasm] + hydrogenphosphate [cytoplasm] + Spermidine [cytoplasm]
   Genes: unknown genes and g.3675.peg.467 and g.3675.peg.608 and g.3675.peg.895 and g.3675.peg.924 and unknown gene

112. succinate transport via proton symport (SUCCt2r)
   proton [extracellular] + Succinate [extracellular] <-> proton [cytoplasm] + Succinate [cytoplasm]

113. sucrose transport via PEP:Pyr PTS (SUCpts), EC 2.7.1.69
   Phosphoenolpyruvate [cytoplasm] + Sucrose [extracellular] -> Pyruvate [cytoplasm] + Sucrose 6-phosphate [cytoplasm]
   Genes: unknown genes and g.3675.peg.1377 and unknown gene

114. sulfoacetate transport via ABC system (SULFACabc)
   ATP [cytoplasm] + Water [cytoplasm] + sulfoacetate [extracellular] -> ADP [cytoplasm] + proton [cytoplasm] + hydrogenphosphate [cytoplasm] + sulfoacetate [cytoplasm]
   Genes: g.3675.peg.994 and unknown gene and g.3675.peg.662

115. taurine transport via ABC system (TAURabc), EC 3.6.3.36
   ATP [cytoplasm] + Water [cytoplasm] + Taurine [extracellular] -> ADP [cytoplasm] + proton [cytoplasm] + hydrogenphosphate [cytoplasm] + Taurine [cytoplasm]
   Genes: g.3675.peg.994 and unknown gene and g.3675.peg.662

116. Thymidine Transport in via Proton Symport Reversible (THMDt2r)
   proton [extracellular] + Thymidine [extracellular] <-> proton [cytoplasm] + Thymidine [cytoplasm]

117. thiamine transport via ABC system (THMabc)
   ATP [cytoplasm] + Water [cytoplasm] + Thiamin [extracellular] -> ADP [cytoplasm] + proton [cytoplasm] + hydrogenphosphate [cytoplasm] + Thiamin [cytoplasm]
   Genes: 908338.3.622_25.peg or 908338.3.623_43.peg or 908338.3.624_44.peg

118. trehalose transport via PEP:Pyr PTS (TREpts), EC 2.7.1.69
   Phosphoenolpyruvate [cytoplasm] + Trehalose [extracellular] -> Pyruvate [cytoplasm] + alpha,alpha-Trehalose 6-phosphate [cytoplasm]
   Genes: unknown genes and g.3675.peg.1377

119. L-tryptophan reversible transport via proton symport (TRPt2r)
   proton [extracellular] + L-tryptophan [extracellular] <-> proton [cytoplasm] + L-tryptophan [cytoplasm]

120. L-tyrosine reversible transport via proton symport (TYRt2r)
   proton [extracellular] + L-tyrosine [extracellular] <-> proton [cytoplasm] + L-tyrosine [cytoplasm]

121. uracil transport in via proton symport (URAt2)
   proton [extracellular] + uracil [extracellular] -> proton [cytoplasm] + uracil [cytoplasm]

122. L-valine reversible transport via proton symport (VALt2r)
   proton [extracellular] + L-valine [extracellular] <-> proton [cytoplasm] + L-valine [cytoplasm]
   Genes: g.3675.peg.344 or g.3675.peg.1167 or g.3675.peg.1364 or g.3675.peg.106

123. L-Valine Transport in via Sodium Symport (VALt4)
   Sodium [extracellular] + L-valine [extracellular] -> Sodium [cytoplasm] + L-valine [cytoplasm]
   Genes: 908338.3.238_27.peg or 908338.3.374_27.peg or 908338.3.417_27.peg

124. zinc transport via ABC system (ZNabc), EC 3.6.3.5
   ATP [cytoplasm] + Water [cytoplasm] + Zinc [extracellular] -> ADP [cytoplasm] + proton [cytoplasm] + hydrogenphosphate [cytoplasm] + Zinc [cytoplasm]
   Genes: (g.3675.peg.513 or g.3675.peg.826) and g.3675.peg.627 and (g.3675.peg.711 or g.3675.peg.127)

125. Major Facilitator (Mfs) Tcdb:2.A.18.6.3 (r1144)
   L-glutamate [extracellular] + Sodium [extracellular] -> L-glutamate [cytoplasm] + Sodium [cytoplasm]

126. Major Facilitator(MFS) TCDB:2.A.1.14.6 (r2137)
   Chloride [extracellular] <-> Chloride [cytoplasm]

127. Copper transport via ABC system (Cuabc), EC 3.6.3.4
   ATP [cytoplasm] + Cu2+ [extracellular] + Water [cytoplasm] -> ADP [cytoplasm] + Cu2+ [cytoplasm] + proton [cytoplasm] + hydrogenphosphate [cytoplasm]
   Genes: g.3675.peg.687 or g.3675.peg.1652 or g.3675.peg.696

128. Copper export via ATPase (Cut1), EC 3.6.3, 3.6.3.4
   ATP [cytoplasm] + Cu2+ [cytoplasm] + Water [cytoplasm] -> ADP [cytoplasm] + Cu2+ [extracellular] + proton [cytoplasm] + hydrogenphosphate [cytoplasm]
   Genes: g.3675.peg.696 or g.3675.peg.1652 or g.3675.peg.687

129. potassium transport via uniport reversible (facilitated diffusion) (Kt1r)
   potassium [extracellular] <-> potassium [cytoplasm]

130. potassium proton antiporter irreversible (Kt3)
   proton [extracellular] + potassium [cytoplasm] -> proton [cytoplasm] + potassium [extracellular]
   Genes: g.3675.peg.1130 or g.3675.peg.226 or g.3675.peg.338 or g.3675.peg.881 or g.3675.peg.1009

131. magnesium transport via ABC system (MG2abc), EC 3.6.3.2
   ATP [cytoplasm] + Water [cytoplasm] + magnesium [extracellular] -> ADP [cytoplasm] + proton [cytoplasm] + magnesium [cytoplasm] + hydrogenphosphate [cytoplasm]

132. magnesium transport in/out via permease (no H+) (MGt5)
   magnesium [cytoplasm] <-> magnesium [extracellular]
   Genes: g.3675.peg.1516 or g.3675.peg.70

133. D-ribose transport out via ABC system (RIBABCte)
   ATP [cytoplasm] + Water [cytoplasm] + D-ribose [cytoplasm] -> ADP [cytoplasm] + proton [cytoplasm] + hydrogenphosphate [cytoplasm] + D-ribose [extracellular]
   Genes: g.3675.peg.138 and unknown genes

134. D-ribose transport via ABC system (RIBabc), EC 3.6.3.17
   ATP [cytoplasm] + Water [cytoplasm] + D-ribose [extracellular] -> ADP [cytoplasm] + proton [cytoplasm] + hydrogenphosphate [cytoplasm] + D-ribose [cytoplasm]
   Genes: unknown genes and g.3675.peg.138

Genes: g.3675.peg.1377, g.3675.peg.882, g.3675.peg.769, g.3675.peg.307, g.3675.peg.439, 908338.3.1587_16.peg, 908338.3.28_16.peg, g.3675.peg.662, g.3675.peg.994, g.3675.peg.696, g.3675.peg.1652, g.3675.peg.687, g.3675.peg.524, g.3675.peg.304, g.3675.peg.399, g.3675.peg.126, g.3675.peg.808, g.3675.peg.196, g.3675.peg.138, g.3675.peg.1164, 908338.3.551_26.peg, 908338.3.552_27.peg, 908338.3.553_27.peg, g.3675.peg.26, g.3675.peg.205, g.3675.peg.537, g.3675.peg.1167, g.3675.peg.1364, g.3675.peg.344, g.3675.peg.106, 908338.3.238_27.peg, 908338.3.374_27.peg, 908338.3.417_27.peg, g.3675.peg.1130, g.3675.peg.226, g.3675.peg.338, g.3675.peg.881, g.3675.peg.1009, 908338.3.1069_23.peg, 908338.3.1070_23.peg, g.3675.peg.647, g.3675.peg.257, g.3675.peg.667, 908338.3.1237_25.peg, 908338.3.1238_25.peg, 908338.3.1239_24.peg, 908338.3.1240_23.peg, 908338.3.599_23.peg, 908338.3.1641.peg, g.3675.peg.1516, g.3675.peg.70, g.3675.peg.732, g.3675.peg.164, g.3675.peg.1337, g.3675.peg.878, g.3675.peg.460, g.3675.peg.704, g.3675.peg.352, g.3675.peg.526, g.3675.peg.996, g.3675.peg.473, g.3675.peg.192, 908338.3.702.peg, g.3675.peg.895, g.3675.peg.924, g.3675.peg.608, g.3675.peg.467, 908338.3.1484_18.peg, g.3675.peg.1576, 908338.3.682.peg, 908338.3.622_25.peg, 908338.3.623_43.peg, 908338.3.624_44.peg, g.3675.peg.513, g.3675.peg.826, g.3675.peg.627, g.3675.peg.711, g.3675.peg.127, 908338.3.1267.peg, 908338.3.1321.peg, 908338.3.688.peg